L-phenylalanine biosynthesis in Pseudomonas abyssi

Class: Amino-acid biosynthesis. Proteins placed by automatic annotation (unreviewed entries).

Sub-pathway: phenylpyruvate from prephenate
Step 1 of 1: prephenate dehydratase (EC 4.2.1.51); chorismate mutase (EC 5.4.99.5). Genes: CNQ84_07045 (A0A2A3MJA4)
  prephenate + H(+) = 3-phenylpyruvate + CO2 + H2O [RHEA:21648]
  chorismate = prephenate [RHEA:13897]

Not placed at a step:
Other members. Genes: ASB58_09595 (A0ACD6B3T0)
